MapMan bin: RNA biosynthesis > RNA polymerase II-dependent transcription > transcription termination > helicase (SEN1)
Species: Zoysia japonica ssp. nagirizaki
Database: MapMan bin assignment (PLAZA 5.0)
Identifier: 15.3.6.1
Parent bin: RNA biosynthesis > RNA polymerase II-dependent transcription > transcription termination

Genes assigned to this bin (1):
- Zjn_sc00018.1.g01380.1.sm.mkhc
